MapMan bin: Vesicle trafficking > post-Golgi trafficking > clathrin coated vesicle (CCV) machinery > clathrin triskelion structure
Species: Lotus japonicus
Database: MapMan bin assignment (PLAZA 5.0)
Identifier: 22.3.1.1
Parent bin: Vesicle trafficking > post-Golgi trafficking > clathrin coated vesicle (CCV) machinery
Child terms with annotated genes: Vesicle trafficking > post-Golgi trafficking > clathrin coated vesicle (CCV) machinery > clathrin triskelion structure > heavy chain (3); Vesicle trafficking > post-Golgi trafficking > clathrin coated vesicle (CCV) machinery > clathrin triskelion structure > light chain (4)

Vesicle trafficking > post-Golgi trafficking > clathrin coated vesicle (CCV) machinery > clathrin triskelion structure > heavy chain (3):
LjContig00357g0009242, Lj6g0021217, Lj6g0013068

Vesicle trafficking > post-Golgi trafficking > clathrin coated vesicle (CCV) machinery > clathrin triskelion structure > light chain (4):
- Lj3g0006543
- Lj3g0016603
- Lj4g0024126
- Lj6g0002128
